A KEGG organism pathway
Organism: Streptococcus lutetiensis (Prokaryotes > Bacteria > Bacilli > Streptococcus)
Derived from the reference map by orthology, which does not show that the pathway is active here.

## Reaction sequence 1
Step 1: L-Glutamate => gamma-L-Glutamyl-L-cysteine. ATP + L-Glutamate + L-Cysteine <=> ADP + Orthophosphate + gamma-L-Glutamyl-L-cysteine (R00894, EC 6.3.2.2). Catalysed by glutamate---cysteine ligase: KE3_1920.
Step 2: gamma-L-Glutamyl-L-cysteine => Glutathione. ATP + gamma-L-Glutamyl-L-cysteine + Glycine <=> ADP + Orthophosphate + Glutathione (R00497, EC 6.3.2.3). Catalysed by glutamate---cysteine ligase / glutathione synthase: KE3_1920.

## Further reactions
  NADPH + Glutathione disulfide => NADP+ + Glutathione. 2 Glutathione + NADP+ <=> Glutathione disulfide + NADPH + H+ (R00115, EC 1.8.1.7). Catalysed by glutathione reductase (NADPH): KE3_1071, KE3_1531.
  Glutathione => Glutathione disulfide. Hydrogen peroxide + 2 Glutathione <=> Glutathione disulfide + 2 H2O (R00274, EC 1.11.1.9). Catalysed by glutathione peroxidase: KE3_1465.
  Cys-Gly => Glycine + L-Cysteine. Cys-Gly + H2O <=> L-Cysteine + Glycine (R00899, EC 3.4.11.2). Catalysed by aminopeptidase N: KE3_1063.
  R-S-Cysteinylglycine => S-Substituted L-cysteine + Glycine. R-S-Cysteinylglycine + H2O <=> S-Substituted L-cysteine + Glycine (R04951, EC 3.4.11.2). Catalysed by aminopeptidase N: KE3_1063.
  NADP+ => NADPH. Isocitrate + NADP+ <=> 2-Oxoglutarate + CO2 + NADPH + H+ (R00267, EC 1.1.1.42). Catalysed by isocitrate dehydrogenase: KE3_0655.

This pathway is Glutathione metabolism - Streptococcus lutetiensis.
KEGG pathway slu00480
Class: Metabolism > Metabolism of other amino acids
